# RNA processing > RNA 5'-end capping > mRNA cap methyltransferase

Organism: Brassica napus
Source: MapMan bin assignment (PLAZA 5.0)

Genes assigned to this bin (8):
A05p28150, C01p43560, A01p34140, A05p02960, C05p43600, A09p45270, A09p03180, C08p27450

Identifier: 16.1.2
Parent bin: RNA processing > RNA 5'-end capping
